Organism: Sorghum bicolor
Source: MapMan bin assignment (PLAZA 5.0)

Galactinol synthase (2):
LOC8081053 LOC8084956

Raffinose synthase (1):
- LOC8056555 (galactinol--sucrose galactosyltransferase)

Stachyose synthase (1):
LOC8070214

Raffinose alpha-galactosidase (1):
- LOC8078430 (probable galactinol--sucrose galactosyltransferase 2)

Galactinol-sucrose galactosyltransferase (2):
LOC8055227, LOC8076166

MapMan bin: Carbohydrate metabolism > oligosaccharide metabolism
Identifier: 3.4
Parent bin: Carbohydrate metabolism
Child terms with annotated genes: Carbohydrate metabolism > oligosaccharide metabolism > galactinol synthase (2); Carbohydrate metabolism > oligosaccharide metabolism > raffinose synthase (1); Carbohydrate metabolism > oligosaccharide metabolism > stachyose synthase (1); Carbohydrate metabolism > oligosaccharide metabolism > raffinose alpha-galactosidase (1); Carbohydrate metabolism > oligosaccharide metabolism > galactinol-sucrose galactosyltransferase (2)
